# Protein homeostasis > proteolysis > protease inhibitor activities > Serpin protease inhibitor

Organism: Setaria viridis
Source: MapMan bin assignment (PLAZA 5.0)

Genes assigned to this bin (19):
LOC117833173 LOC117834088 LOC117834689 LOC117838613 LOC117840510 LOC117844329 LOC117848021 LOC117849000 LOC117849164 LOC117853731 LOC117856506 LOC117857067 LOC117866173 Sevir.2G399400 Sevir.5G048500 Sevir.5G334000 Sevir.6G080200 Sevir.7G189900 Sevir.8G172900

Identifier: 19.4.6.1
Parent bin: Protein homeostasis > proteolysis > protease inhibitor activities
